A KEGG organism pathway
Organism: Parasalinivibrio latis (Prokaryotes > Bacteria > other Gammaproteobacteria > Parasalinivibrio)
The steps and any description are KEGG's general ones. This genome's genes are matched to them by orthology.
Only part of this genome's gene assignments is listed here.

Reactions
* L-Glutamate => L-Glutamyl 5-phosphate. ATP + L-Glutamate <=> ADP + L-Glutamyl 5-phosphate (R00239, EC 2.7.2.11). Catalysed by glutamate 5-kinase: proB (NF212_04595).

This pathway is Carbapenem biosynthesis - Parasalinivibrio latis.
KEGG pathway plas00332
Class: Metabolism > Biosynthesis of other secondary metabolites
